Pathway: beta-Alanine metabolism - Winslowiella toletana
KEGG pathway eto00410
Organism: Winslowiella toletana (Prokaryotes > Bacteria > Enterobacteria > Winslowiella)
The steps and any description are KEGG's general ones. This genome's genes are matched to them by orthology.
Class: Metabolism > Metabolism of other amino acids

Reactions
  Propenoyl-CoA <=> 3-Hydroxypropionyl-CoA. 3-Hydroxypropionyl-CoA <=> Propenoyl-CoA + H2O (R03045, EC 4.2.1.17). Catalysed by 3-hydroxyacyl-CoA dehydrogenase / enoyl-CoA hydratase / 3-hydroxybutyryl-CoA epimerase: fadJ (RIN69_15825); 3-hydroxyacyl-CoA dehydrogenase / enoyl-CoA hydratase / 3-hydroxybutyryl-CoA epimerase / enoyl-CoA isomerase: fadB (RIN69_21125).
  3-Oxopropanoate => Acetyl-CoA. 3-Oxopropanoate + CoA + NAD+ <=> Acetyl-CoA + CO2 + NADH + H+ (R00705, EC 1.2.1.18, 1.2.1.27). Catalysed by malonate-semialdehyde dehydrogenase (acetylating) / methylmalonate-semialdehyde dehydrogenase: RIN69_01240.
  3-Oxopropanoate => Acetyl-CoA. 3-Oxopropanoate + CoA + NADP+ <=> Acetyl-CoA + CO2 + NADPH + H+ (R00706, EC 1.2.1.18). Catalysed by malonate-semialdehyde dehydrogenase (acetylating) / methylmalonate-semialdehyde dehydrogenase: RIN69_01240.
  beta-Alanine <=> 3-Oxopropanoate. beta-Alanine + 2-Oxoglutarate <=> 3-Oxopropanoate + L-Glutamate (R00908, EC 2.6.1.19). Catalysed by 4-aminobutyrate aminotransferase: RIN69_18795; 4-aminobutyrate aminotransferase / (S)-3-amino-2-methylpropionate transaminase / 5-aminovalerate transaminase: gabT (RIN69_14690).
  beta-Alanine => Pantothenate. ATP + (R)-Pantoate + beta-Alanine <=> AMP + Diphosphate + Pantothenate (R02473, EC 6.3.2.1). Catalysed by pantoate--beta-alanine ligase: panC (RIN69_04420).
  L-Aspartate => beta-Alanine. L-Aspartate <=> beta-Alanine + CO2 (R00489, EC 4.1.1.11, 4.1.1.15). Catalysed by aspartate 1-decarboxylase: panD (RIN69_04415); glutamate decarboxylase: RIN69_17210.
